Pathway: Peptidoglycan biosynthesis - Bifidobacterium dentium Bd1
KEGG pathway bde00550
Organism: Bifidobacterium dentium Bd1 (Prokaryotes > Bacteria > Actinomycetota > Bifidobacterium)
Genes are placed on KEGG's reference pathway by orthology. The organism may not use every step.
Class: Metabolism > Glycan biosynthesis and metabolism

Reactions
  UDP-N-acetyl-alpha-D-glucosamine => UDP-N-acetyl-3-(1-carboxyvinyl)-D-glucosamine. Phosphoenolpyruvate + UDP-N-acetyl-alpha-D-glucosamine <=> UDP-N-acetyl-3-(1-carboxyvinyl)-D-glucosamine + Orthophosphate (R00660, EC 2.5.1.7). Catalysed by UDP-N-acetylglucosamine 1-carboxyvinyltransferase: murA (BDP_0275).
  UDP-N-acetyl-3-(1-carboxyvinyl)-D-glucosamine => UDP-N-acetylmuramate. UDP-N-acetylmuramate + NAD+ <=> UDP-N-acetyl-3-(1-carboxyvinyl)-D-glucosamine + NADH + H+ (R03191, EC 1.3.1.98). Catalysed by UDP-N-acetylmuramate dehydrogenase: murB (BDP_0408).
  UDP-N-acetylmuramate => UDP-N-acetylmuramoyl-L-alanine. ATP + UDP-N-acetylmuramate + L-Alanine <=> ADP + Orthophosphate + UDP-N-acetylmuramoyl-L-alanine (R03193, EC 6.3.2.8). Catalysed by UDP-N-acetylmuramate--alanine ligase: BDP_1541.
  UDP-N-acetylmuramoyl-L-alanine => UDP-N-acetylmuramoyl-L-alanyl-D-glutamate. ATP + UDP-N-acetylmuramoyl-L-alanine + D-Glutamate <=> ADP + Orthophosphate + UDP-N-acetylmuramoyl-L-alanyl-D-glutamate (R02783, EC 6.3.2.9). Catalysed by UDP-N-acetylmuramoylalanine--D-glutamate ligase: murD (BDP_1544).
  UDP-N-acetylmuramoyl-L-alanyl-gamma-D-glutamyl-L-lysine + D-Alanyl-D-alanine => UDPMurNAc(oyl-L-Ala-D-gamma-Glu-L-Lys-D-Ala-D-Ala). ATP + UDP-N-acetylmuramoyl-L-alanyl-gamma-D-glutamyl-L-lysine + D-Alanyl-D-alanine <=> ADP + Orthophosphate + UDPMurNAc(oyl-L-Ala-D-gamma-Glu-L-Lys-D-Ala-D-Ala) (R04573, EC 6.3.2.10). Catalysed by UDP-N-acetylmuramoyl-tripeptide--D-alanyl-D-alanine ligase: murF (BDP_1546).
  UDPMurNAc(oyl-L-Ala-D-gamma-Glu-L-Lys-D-Ala-D-Ala) + di-trans,poly-cis-Undecaprenyl phosphate => MurAc(oyl-L-Ala-D-gamma-Glu-L-Lys-D-Ala-D-Ala)-diphospho-undecaprenol. UDPMurNAc(oyl-L-Ala-D-gamma-Glu-L-Lys-D-Ala-D-Ala) + di-trans,poly-cis-Undecaprenyl phosphate <=> UMP + MurAc(oyl-L-Ala-D-gamma-Glu-L-Lys-D-Ala-D-Ala)-diphospho-undecaprenol (R05629, EC 2.7.8.13). Catalysed by phospho-N-acetylmuramoyl-pentapeptide-transferase: murX (BDP_1545).
  MurAc(oyl-L-Ala-D-gamma-Glu-L-Lys-D-Ala-D-Ala)-diphospho-undecaprenol => Undecaprenyl-diphospho-N-acetylmuramoyl-(N-acetylglucosamine)-L-alanyl-gamma-D-glutamyl-L-lysyl-D-alanyl-D-alanine. MurAc(oyl-L-Ala-D-gamma-Glu-L-Lys-D-Ala-D-Ala)-diphospho-undecaprenol + UDP-N-acetyl-alpha-D-glucosamine <=> Undecaprenyl-diphospho-N-acetylmuramoyl-(N-acetylglucosamine)-L-alanyl-gamma-D-glutamyl-L-lysyl-D-alanyl-D-alanine + UDP (R05662, EC 2.4.1.227). Catalysed by UDP-N-acetylglucosamine--N-acetylmuramyl-(pentapeptide) pyrophosphoryl-undecaprenol N-acetylglucosamine transferase: murG (BDP_1542).
  Undecaprenyl-diphospho-N-acetylmuramoyl-(N-acetylglucosamine)-L-alanyl-gamma-D-glutamyl-L-lysyl-D-alanyl-D-alanine => Undecaprenyl-diphospho-N-acetylmuramoyl-(N-acetylglucosamine)-L-alanyl-D-isoglutaminyl-L-lysyl-D-alanyl-D-alanine. ATP + Undecaprenyl-diphospho-N-acetylmuramoyl-(N-acetylglucosamine)-L-alanyl-gamma-D-glutamyl-L-lysyl-D-alanyl-D-alanine + Ammonia <=> ADP + Orthophosphate + Undecaprenyl-diphospho-N-acetylmuramoyl-(N-acetylglucosamine)-L-alanyl-D-isoglutaminyl-L-lysyl-D-alanyl-D-alanine (R05030, EC 6.3.5.13). Catalysed by lipid II isoglutaminyl synthase (glutamine-hydrolysing): BDP_0194; lipid II isoglutaminyl synthase (glutamine-hydrolysing): murE (BDP_0193).
  UDP-N-acetylmuramoyl-L-alanyl-D-glutamate => UDP-N-acetylmuramoyl-L-alanyl-gamma-D-glutamyl-meso-2,6-diaminopimelate. ATP + UDP-N-acetylmuramoyl-L-alanyl-D-glutamate + meso-2,6-Diaminoheptanedioate <=> ADP + Orthophosphate + UDP-N-acetylmuramoyl-L-alanyl-gamma-D-glutamyl-meso-2,6-diaminopimelate (R02788, EC 6.3.2.13). Catalysed by UDP-N-acetylmuramoyl-L-alanyl-D-glutamate--2,6-diaminopimelate ligase: mur (BDP_1521), mur (BDP_1522).
  UDP-N-acetylmuramoyl-L-alanyl-gamma-D-glutamyl-meso-2,6-diaminopimelate + D-Alanyl-D-alanine => UDP-N-acetylmuramoyl-L-alanyl-D-glutamyl-6-carboxy-L-lysyl-D-alanyl-D-alanine. ATP + UDP-N-acetylmuramoyl-L-alanyl-gamma-D-glutamyl-meso-2,6-diaminopimelate + D-Alanyl-D-alanine <=> ADP + Orthophosphate + UDP-N-acetylmuramoyl-L-alanyl-D-glutamyl-6-carboxy-L-lysyl-D-alanyl-D-alanine (R04617, EC 6.3.2.10). Catalysed by UDP-N-acetylmuramoyl-tripeptide--D-alanyl-D-alanine ligase: murF.
  UDP-N-acetylmuramoyl-L-alanyl-D-glutamyl-6-carboxy-L-lysyl-D-alanyl-D-alanine + di-trans,poly-cis-Undecaprenyl phosphate => Undecaprenyl-diphospho-N-acetylmuramoyl-L-alanyl-D-glutamyl-meso-2,6-diaminopimeloyl-D-alanyl-D-alanine. UDP-N-acetylmuramoyl-L-alanyl-D-glutamyl-6-carboxy-L-lysyl-D-alanyl-D-alanine + di-trans,poly-cis-Undecaprenyl phosphate <=> UMP + Undecaprenyl-diphospho-N-acetylmuramoyl-L-alanyl-D-glutamyl-meso-2,6-diaminopimeloyl-D-alanyl-D-alanine (R05630, EC 2.7.8.13). Catalysed by phospho-N-acetylmuramoyl-pentapeptide-transferase: murX.
  Undecaprenyl-diphospho-N-acetylmuramoyl-L-alanyl-D-glutamyl-meso-2,6-diaminopimeloyl-D-alanyl-D-alanine => Undecaprenyl-diphospho-N-acetylmuramoyl-(N-acetylglucosamine)-L-alanyl-D-glutamyl-meso-2,6-diaminopimeloyl-D-alanyl-D-alanine. Undecaprenyl-diphospho-N-acetylmuramoyl-L-alanyl-D-glutamyl-meso-2,6-diaminopimeloyl-D-alanyl-D-alanine + UDP-N-acetyl-alpha-D-glucosamine <=> Undecaprenyl-diphospho-N-acetylmuramoyl-(N-acetylglucosamine)-L-alanyl-D-glutamyl-meso-2,6-diaminopimeloyl-D-alanyl-D-alanine + UDP (R05032, EC 2.4.1.227). Catalysed by UDP-N-acetylglucosamine--N-acetylmuramyl-(pentapeptide) pyrophosphoryl-undecaprenol N-acetylglucosamine transferase: murG.
  UDP-N-acetyl-3-(1-carboxyvinyl)-D-glucosamine => UDP-N-acetylmuramate. UDP-N-acetylmuramate + NADP+ <=> UDP-N-acetyl-3-(1-carboxyvinyl)-D-glucosamine + NADPH + H+ (R03192, EC 1.3.1.98). Catalysed by UDP-N-acetylmuramate dehydrogenase: murB.
  D-Alanine <=> D-Alanyl-D-alanine. ATP + 2 D-Alanine <=> ADP + Orthophosphate + D-Alanyl-D-alanine (R01150, EC 6.3.2.4). Catalysed by D-alanine-D-alanine ligase: ddlA (BDP_0283).
  trans,trans-Farnesyl diphosphate => di-trans,poly-cis-Undecaprenyl diphosphate. trans,trans-Farnesyl diphosphate + 8 Isopentenyl diphosphate <=> di-trans,poly-cis-Undecaprenyl diphosphate + 8 Diphosphate (R06447, EC 2.5.1.31). Catalysed by undecaprenyl diphosphate synthase: uppS (BDP_1613).
  di-trans,poly-cis-Undecaprenyl diphosphate => di-trans,poly-cis-Undecaprenyl phosphate. di-trans,poly-cis-Undecaprenyl diphosphate + H2O <=> di-trans,poly-cis-Undecaprenyl phosphate + Orthophosphate (R05627, EC 3.6.1.27). Catalysed by undecaprenyl-diphosphatase: bacA (BDP_1149).

Other genes on the map
  BDP_0041: Cell division protein [K03588; EC 2.4.99.28]
  fstW (BDP_1543): fstW Cell division protein ftsW [K03588; EC 2.4.99.28]
  ftsI (BDP_1548): ftsI Peptidoglycan synthetase FtsI, penicillin-binding protein [K03587; EC 3.4.16.4]
  BDP_0040: penicillin-binding protein transpeptidase [K05364]
  BDP_0546: Conserved hypothetical secreted protein with D-Ala-D-Ala carboxypeptidase 3 (S13) domain [K07259; EC 3.4.16.4, 3.4.21.-]
